Tyrosine metabolism - Equus przewalskii (Przewalski's horse)
KEGG pathway epz00350
Organism: Equus przewalskii (Przewalski's horse) (Eukaryotes > Animals > Mammals > Perissodactyla)
Genes are placed on KEGG's reference pathway by orthology. The organism may not use every step.
Class: Metabolism > Amino acid metabolism

## Tyrosine degradation, tyrosine => homogentisate (module M00044, complete in this genome)
Step 1: L-Tyrosine => 3-(4-Hydroxyphenyl)pyruvate. L-Tyrosine + 2-Oxoglutarate <=> 3-(4-Hydroxyphenyl)pyruvate + L-Glutamate (R00734, EC 2.6.1.1, 2.6.1.5). Catalysed by tyrosine aminotransferase: TAT (103551742); aspartate aminotransferase, cytoplasmic: GOT1 (103557881), GOT1L1 (103567292); aspartate aminotransferase, mitochondrial: GOT2 (103548356). Alternatively: L-Tyrosine + H2O + Oxygen <=> 3-(4-Hydroxyphenyl)pyruvate + Ammonia + Hydrogen peroxide (R00729, EC 1.4.3.2). Catalysed by L-amino-acid oxidase: 103563233, IL4I1 (103558296), 103567078.
Step 2: 3-(4-Hydroxyphenyl)pyruvate => Homogentisate. 3-(4-Hydroxyphenyl)pyruvate + Oxygen <=> Homogentisate + CO2 (R02521, EC 1.13.11.27). Catalysed by 4-hydroxyphenylpyruvate dioxygenase: HPD (103541298).
Step 3: Homogentisate => 4-Maleylacetoacetate. Homogentisate + Oxygen <=> 4-Maleylacetoacetate (R02519, EC 1.13.11.5). Catalysed by homogentisate 1,2-dioxygenase: HGD (103547431).
Step 4: 4-Maleylacetoacetate <=> 4-Fumarylacetoacetate (R03181, EC 5.2.1.2). Catalysed by maleylacetoacetate isomerase: GSTZ1 (103561694).
Step 5: 4-Fumarylacetoacetate => Acetoacetate + Fumarate. Acetoacetate + Fumarate <=> 4-Fumarylacetoacetate + H2O (R01364, EC 3.7.1.2). Catalysed by fumarylacetoacetase: FAH (103565079).

## Thyroid hormone biosynthesis, tyrosine => triiodothyronine/thyroxine (module M00043, complete in this genome)
Step 1: L-Tyrosine => 3-Iodo-L-tyrosine. Hydroiodic acid + 3-Iodo-L-tyrosine <=> Iodine + L-Tyrosine (R03539, EC 1.11.1.8). Catalysed by thyroid peroxidase: TPO (103558875).
Step 2: 3-Iodo-L-tyrosine => 3,5-Diiodo-L-tyrosine. Hydroiodic acid + 3,5-Diiodo-L-tyrosine <=> 3-Iodo-L-tyrosine + Iodine (R03973, EC 1.11.1.8). Catalysed by thyroid peroxidase: TPO.
Step 3: 3,5-Diiodo-L-tyrosine => Triiodothyronine. 3-Iodo-L-tyrosine + 3,5-Diiodo-L-tyrosine + Hydrogen peroxide <=> Triiodothyronine + Dehydroalanine + 2 H2O (R03953, EC 1.11.1.8). Catalysed by thyroid peroxidase: TPO.
Step 4: From the product of step 2: 3,5-Diiodo-L-tyrosine => Thyroxine. 2 3,5-Diiodo-L-tyrosine + Hydrogen peroxide <=> Thyroxine + Dehydroalanine + 2 H2O (R03208, EC 1.11.1.8). Catalysed by thyroid peroxidase: TPO.

## Catecholamine biosynthesis, tyrosine => dopamine => noradrenaline => adrenaline (module M00042, complete in this genome)
Step 1: L-Tyrosine => 3,4-Dihydroxy-L-phenylalanine. L-Tyrosine + Oxygen <=> 3,4-Dihydroxy-L-phenylalanine + H2O (R00731, EC 1.14.18.1). Catalysed by tyrosinase: TYR (103547855). Alternatively: Tetrahydrobiopterin + L-Tyrosine + Oxygen <=> 3,4-Dihydroxy-L-phenylalanine + Dihydrobiopterin + H2O (R01815, EC 1.14.16.2). Catalysed by tyrosine 3-monooxygenase: TH (103545553).
Step 2: 3,4-Dihydroxy-L-phenylalanine => Dopamine. 3,4-Dihydroxy-L-phenylalanine <=> Dopamine + CO2 (R02080, EC 4.1.1.28). Catalysed by aromatic-L-amino-acid/L-tryptophan decarboxylase: DDC (103563419), DDC (103558736).
Step 3: Dopamine => L-Noradrenaline. Dopamine + 2 Ascorbate + Oxygen <=> L-Noradrenaline + 2 Monodehydroascorbate + H2O (R02535, EC 1.14.17.1). Catalysed by dopamine beta-monooxygenase: DBH (103564043).
Step 4: L-Noradrenaline => L-Adrenaline. S-Adenosyl-L-methionine + L-Noradrenaline <=> S-Adenosyl-L-homocysteine + L-Adrenaline (R02533, EC 2.1.1.28). Catalysed by phenylethanolamine N-methyltransferase: PNMT (103550153).

## Further reactions
- 3,4-Dihydroxyphenylacetaldehyde => 3,4-Dihydroxyphenylacetate. 3,4-Dihydroxyphenylacetaldehyde + NAD+ + H2O <=> 3,4-Dihydroxyphenylacetate + NADH + H+ (R03300, EC 1.2.1.5). Catalysed by aldehyde dehydrogenase (NAD(P)+): 103544300, ALDH3B1 (103543617), ALDH3A1 (103540930).
- 3,4-Dihydroxyphenylacetate => Homovanillate. S-Adenosyl-L-methionine + 3,4-Dihydroxyphenylacetate <=> S-Adenosyl-L-homocysteine + Homovanillate (R03304, EC 2.1.1.6). Catalysed by catechol O-methyltransferase: COMT (103540924), TOMT (103549333).
- 3,4-Dihydroxyphenylacetaldehyde => 3,4-Dihydroxyphenylacetate. 3,4-Dihydroxyphenylacetaldehyde + NADP+ + H2O <=> 3,4-Dihydroxyphenylacetate + NADPH + H+ (R03302, EC 1.2.1.5). Catalysed by aldehyde dehydrogenase (NAD(P)+): 103544300, ALDH3B1, ALDH3A1.
- L-Dopachrome <=> 5,6-Dihydroxyindole-2-carboxylate (R03673, EC 5.3.3.12). Catalysed by dopachrome tautomerase: DCT (103559368).
- 5,6-Dihydroxyindole-2-carboxylate => 5,6-Indolequinone-2-carboxylic acid. 2 5,6-Dihydroxyindole-2-carboxylate + Oxygen <=> 2 5,6-Indolequinone-2-carboxylic acid + 2 H2O (R08965, EC 1.14.18.-). Catalysed by tyrosinase-related protein 1: TYRP1 (103560390).
- 5,6-Dihydroxyindole => Indole-5,6-quinone. 2 5,6-Dihydroxyindole + Oxygen <=> 2 Indole-5,6-quinone + 2 H2O (R04884, EC 1.14.18.1). Catalysed by tyrosinase: TYR.
- L-Tyrosine => Tyramine. L-Tyrosine <=> Tyramine + CO2 (R00736, EC 4.1.1.28). Catalysed by aromatic-L-amino-acid/L-tryptophan decarboxylase: DDC.
- Tyramine => 4-Hydroxyphenylacetaldehyde. Tyramine + H2O + Oxygen <=> 4-Hydroxyphenylacetaldehyde + Ammonia + Hydrogen peroxide (R02382, EC 1.4.3.21, 1.4.3.4). Catalysed by monoamine oxidase: MAOA (103540167), MAOB (103565966); primary-amine oxidase: 103550339, AOC3 (103550340), AOC2 (103550341).
- 4-Hydroxyphenylacetaldehyde <=> 4-Hydroxyphenylacetate. 4-Hydroxyphenylacetaldehyde + NAD+ + H2O <=> 4-Hydroxyphenylacetate + NADH + H+ (R02695, EC 1.2.1.5). Catalysed by aldehyde dehydrogenase (NAD(P)+): 103544300, ALDH3B1, ALDH3A1.
- 3-Fumarylpyruvate => Pyruvate + Fumarate. 3-Fumarylpyruvate + H2O <=> Fumarate + Pyruvate (R01085, EC 3.7.1.5). Catalysed by acylpyruvate hydrolase: FAHD1 (103540032).
- Gentisate aldehyde => 2,5-Dihydroxybenzoate. 2,5-Dihydroxybenzoate + Hydrogen peroxide <=> Gentisate aldehyde + Oxygen + H2O (R02657, EC 1.2.3.1). Catalysed by aldehyde oxidase: AOX1 (103541147), AOX1 (103543311).
- 4-Hydroxyphenylacetaldehyde <=> 4-Hydroxyphenylacetate. 4-Hydroxyphenylacetaldehyde + NADP+ + H2O <=> 4-Hydroxyphenylacetate + NADPH + H+ (R02697, EC 1.2.1.5). Catalysed by aldehyde dehydrogenase (NAD(P)+): 103544300, ALDH3B1, ALDH3A1.
- L-Tyrosine => Dopaquinone. 3,4-Dihydroxy-L-phenylalanine + L-Tyrosine + Oxygen <=> Dopaquinone + 3,4-Dihydroxy-L-phenylalanine + H2O (R02078, EC 1.14.18.1). Catalysed by tyrosinase: TYR.
- 3-(4-Hydroxyphenyl)pyruvate <=> 2-Hydroxy-3-(4-hydroxyphenyl)propenoate (R03342, EC 5.3.2.1). Catalysed by phenylpyruvate tautomerase: MIF (103541501).
- Dopamine => 3,4-Dihydroxyphenylacetaldehyde. Dopamine + H2O + Oxygen <=> 3,4-Dihydroxyphenylacetaldehyde + Ammonia + Hydrogen peroxide (R04300, EC 1.4.3.21, 1.4.3.4). Catalysed by monoamine oxidase: MAOA, MAOB; primary-amine oxidase: 103550339, AOC3, AOC2.
- Dopamine => 3-Methoxytyramine. S-Adenosyl-L-methionine + Dopamine <=> S-Adenosyl-L-homocysteine + 3-Methoxytyramine (R04301, EC 2.1.1.6). Catalysed by catechol O-methyltransferase: COMT, TOMT.
- 3-Methoxytyramine => 3-Methoxy-4-hydroxyphenylacetaldehyde. 3-Methoxytyramine + H2O + Oxygen <=> 3-Methoxy-4-hydroxyphenylacetaldehyde + Hydrogen peroxide + Ammonia (R04890, EC 1.4.3.4). Catalysed by monoamine oxidase: MAOA, MAOB.
- 3-Methoxy-4-hydroxyphenylacetaldehyde => Homovanillate. 3-Methoxy-4-hydroxyphenylacetaldehyde + NAD+ + H2O <=> Homovanillate + NADH + H+ (R04888, EC 1.2.1.5). Catalysed by aldehyde dehydrogenase (NAD(P)+): 103544300, ALDH3B1, ALDH3A1.
- 3-Methoxy-4-hydroxyphenylacetaldehyde => Homovanillate. 3-Methoxy-4-hydroxyphenylacetaldehyde + NADP+ + H2O <=> Homovanillate + NADPH + H+ (R04889, EC 1.2.1.5). Catalysed by aldehyde dehydrogenase (NAD(P)+): 103544300, ALDH3B1, ALDH3A1.
- L-Noradrenaline => 3,4-Dihydroxymandelaldehyde. L-Noradrenaline + H2O + Oxygen <=> 3,4-Dihydroxymandelaldehyde + Ammonia + Hydrogen peroxide (R02532, EC 1.4.3.4). Catalysed by monoamine oxidase: MAOA, MAOB.
- 3,4-Dihydroxymandelaldehyde <=> 3,4-Dihydroxymandelate. 3,4-Dihydroxymandelaldehyde + NAD+ + H2O <=> 3,4-Dihydroxymandelate + NADH + H+ (R04882, EC 1.2.1.5). Catalysed by aldehyde dehydrogenase (NAD(P)+): 103544300, ALDH3B1, ALDH3A1.
- 3,4-Dihydroxymandelate <=> 3-Methoxy-4-hydroxymandelate. S-Adenosyl-L-methionine + 3,4-Dihydroxymandelate <=> S-Adenosyl-L-homocysteine + 3-Methoxy-4-hydroxymandelate (R04887, EC 2.1.1.6). Catalysed by catechol O-methyltransferase: COMT, TOMT.
- 3,4-Dihydroxymandelaldehyde <=> 3,4-Dihydroxymandelate. 3,4-Dihydroxymandelaldehyde + NADP+ + H2O <=> 3,4-Dihydroxymandelate + NADPH + H+ (R04883, EC 1.2.1.5). Catalysed by aldehyde dehydrogenase (NAD(P)+): 103544300, ALDH3B1, ALDH3A1.
- L-Noradrenaline => L-Normetanephrine. S-Adenosyl-L-methionine + L-Noradrenaline <=> S-Adenosyl-L-homocysteine + L-Normetanephrine (R02534, EC 2.1.1.6). Catalysed by catechol O-methyltransferase: COMT, TOMT.
- L-Normetanephrine => 3-Methoxy-4-hydroxyphenylglycolaldehyde. L-Normetanephrine + H2O + Oxygen <=> 3-Methoxy-4-hydroxyphenylglycolaldehyde + Ammonia + Hydrogen peroxide (R04893, EC 1.4.3.4). Catalysed by monoamine oxidase: MAOA, MAOB.
- 3-Methoxy-4-hydroxyphenylglycolaldehyde => 3-Methoxy-4-hydroxymandelate. 3-Methoxy-4-hydroxyphenylglycolaldehyde + NAD+ + H2O <=> 3-Methoxy-4-hydroxymandelate + NADH + H+ (R04891, EC 1.2.1.5). Catalysed by aldehyde dehydrogenase (NAD(P)+): 103544300, ALDH3B1, ALDH3A1.
- 3-Methoxy-4-hydroxyphenylglycolaldehyde => 3-Methoxy-4-hydroxymandelate. 3-Methoxy-4-hydroxyphenylglycolaldehyde + NADP+ + H2O <=> 3-Methoxy-4-hydroxymandelate + NADPH + H+ (R04892, EC 1.2.1.5). Catalysed by aldehyde dehydrogenase (NAD(P)+): 103544300, ALDH3B1, ALDH3A1.
- L-Adrenaline => 3,4-Dihydroxymandelaldehyde. L-Adrenaline + H2O + Oxygen <=> 3,4-Dihydroxymandelaldehyde + Methylamine + Hydrogen peroxide (R02919, EC 1.4.3.4). Catalysed by monoamine oxidase: MAOA, MAOB.
- L-Adrenaline => L-Metanephrine. S-Adenosyl-L-methionine + L-Adrenaline <=> S-Adenosyl-L-homocysteine + L-Metanephrine (R02920, EC 2.1.1.6). Catalysed by catechol O-methyltransferase: COMT, TOMT.
- L-Metanephrine => 3-Methoxy-4-hydroxyphenylglycolaldehyde. L-Metanephrine + H2O + Oxygen <=> 3-Methoxy-4-hydroxyphenylglycolaldehyde + Hydrogen peroxide + Methylamine (R04894, EC 1.4.3.4). Catalysed by monoamine oxidase: MAOA, MAOB.
- 3,4-Dihydroxyphenylethyleneglycol <=> 3,4-Dihydroxymandelaldehyde. 3,4-Dihydroxyphenylethyleneglycol + NAD+ <=> 3,4-Dihydroxymandelaldehyde + NADH + H+ (R04880, EC 1.1.1.1). Catalysed by S-(hydroxymethyl)glutathione dehydrogenase / alcohol dehydrogenase: ADH5 (103553731); alcohol dehydrogenase 1/7: 103541640, 103567542; alcohol dehydrogenase 6: 103544018; alcohol dehydrogenase 4: ADH4 (103542862).
- 3,4-Dihydroxyphenylethyleneglycol => 3-Methoxy-4-hydroxyphenylethyleneglycol. S-Adenosyl-L-methionine + 3,4-Dihydroxyphenylethyleneglycol <=> S-Adenosyl-L-homocysteine + 3-Methoxy-4-hydroxyphenylethyleneglycol (R04881, EC 2.1.1.6). Catalysed by catechol O-methyltransferase: COMT, TOMT.

## Modules complete in this genome
- Thyroid hormone biosynthesis, tyrosine => triiodothyronine/thyroxine (M00043)
- Catecholamine biosynthesis, tyrosine => dopamine => noradrenaline => adrenaline (M00042)
- Tyrosine degradation, tyrosine => homogentisate (M00044)
